Organism: Marinihelvus fidelis. Proteins placed by automatic annotation (unreviewed entries).

Sub-pathway: L-alanine and anthranilate from L-kynurenine
Step 1 of 1: kynureninase (EC 3.7.1.3). Genes: kynU (F3N42_12870, A0A5N0T6R6)
  L-kynurenine + H2O = anthranilate + L-alanine + H(+) [RHEA:16813]
  3-hydroxy-L-kynurenine + H2O = 3-hydroxyanthranilate + L-alanine + H(+) [RHEA:25143]

Pathway: L-kynurenine degradation (amino-acid degradation) in Marinihelvus fidelis.
